L-methionine biosynthesis via de novo pathway in Jeotgalibaca dankookensis

Class: Amino-acid biosynthesis. Proteins placed by automatic annotation (unreviewed entries).

Sub-pathway: L-homoserine from L-aspartate
Step 2 of 3: aspartate-semialdehyde dehydrogenase (EC 1.2.1.11). Genes: asd (BW727_100528, A0A1S6IN51)
  L-aspartate 4-semialdehyde + phosphate + NADP(+) = 4-phospho-L-aspartate + NADPH + H(+) [RHEA:24284]
Step 3 of 3: homoserine dehydrogenase (EC 1.1.1.3). Genes: hom_1 (BW727_100422, A0A1S6IMN6)
  L-homoserine + NADP(+) = L-aspartate 4-semialdehyde + NADPH + H(+) [RHEA:15761]
